A KEGG organism pathway
Organism: Aspergillus puulaauensis (Eukaryotes > Fungi > Ascomycetes > Eurotiomycetes)
Derived from the reference map by orthology, which does not show that the pathway is active here.

## Interactions and regulation (reference wiring, genes placed by orthology)
* RAS2/RAS1 activates PKA1/PKA2.
* PKA1/PKA2 indirectly inhibits ATG1 and ATG13 by phosphorylation.
* ATG13 activates ATG9, ATG1 and ATG17.
* ATG1 activates ATG9 and ATG2 by phosphorylation.
* ATG2 activates ATG9 and ATG18.
* ATG9 binds APUU_50951S [ATG27] and ATG11.
* ATG9 activates ATG18.
* ATG17 activates ATG9.
* APUU_70910A [RAPTOR] binds TOR1.
* LST8 binds TOR1.
* The complex of ATG1 + SNF1 + APUU_41109A [SAK1] activates SNF1 by phosphorylation.
* SNF1 indirectly activates ATG1.
* ARP2_1 group (ARP2_1, ARP3, ARC19, ARC18, APUU_30940S [ARPC5], APUU_41165A [ARPC1A_B], APUU_11807A [ARPC2]) activates ATG11.
* LCB1 group (LCB1, LCB2_1, LCB2_2, APUU_60700A [SPT]) inhibits the complex of APUU_70910A [RAPTOR] + TOR1 + LST8.
* The complex of APUU_70910A [RAPTOR] + TOR1 + LST8 activates APUU_60485A [SCH9] by phosphorylation.
* The complex of APUU_70910A [RAPTOR] + TOR1 + LST8 inhibits ATG13 by phosphorylation.
* APUU_60485A [SCH9] inhibits MPK1 and RIM15.
* MPK1 inhibits PKA1/PKA2 by phosphorylation.
* The complex of APUU_20560A [EIF2AK4] + APUU_30330A [EIF2S1] + APUU_70910A [RAPTOR] + TOR1 + LST8 inhibits APUU_20560A [EIF2AK4] by phosphorylation.
* APUU_20560A [EIF2AK4] activates APUU_30330A [EIF2S1] by phosphorylation.
* The complex of APUU_12035A [IGBP1] + APUU_70910A [RAPTOR] + TOR1 + LST8 + APUU_51367A [PPP2C] activates APUU_12035A [IGBP1] by phosphorylation.
* APUU_12035A [IGBP1] activates APUU_51367A [PPP2C].
* APUU_51367A [PPP2C] indirectly inhibits ATG1 by dephosphorylation.
* ATG6 binds VPS34.
* VPS34 activates 1-Phosphatidyl-D-myo-inositol by phosphorylation.
* APUU_11987S [IPMK] indirectly inhibits 1-Phosphatidyl-1D-myo-inositol 3-phosphate.
* 1-Phosphatidyl-1D-myo-inositol 3-phosphate activates ATG18.
* VPS15 activates VPS34.
* APUU_40260S [MTMR6_7_8] activates 1-Phosphatidyl-1D-myo-inositol 3-phosphate by dephosphorylation.
* APUU_12193A [IP6K] indirectly inhibits 1-Phosphatidyl-1D-myo-inositol 3-phosphate.
* ATG7 activates ATG12 and ATG8.
* ATG5 binds ATG12.
* The complex of ATG12 + ATG5 indirectly activates ATG8.
* The complex of ATG12 + ATG5 activates ATG3.
* ATG3 activates ATG8.
* ATG4 activates ATG8.
* ATG4 inhibits the complex of Phosphatidylethanolamine + ATG8.

## Genes
* LCB1 (APUU_40739S): serine palmitoyltransferase component [K00654; EC 2.3.1.50]
* LCB2_1 (APUU_50658S): serine palmitoyltransferase component [K00654; EC 2.3.1.50]
* LCB2_2 (APUU_60443S): serine palmitoyltransferase component [K00654; EC 2.3.1.50]
* APUU_60700A: uncharacterized protein [K00654; EC 2.3.1.50]
* VPS34 (APUU_71004A): phosphatidylinositol (PI) 3-kinase [K00914; EC 2.7.1.137]
* APUU_11987S: uncharacterized protein [K00915; EC 2.7.1.140, 2.7.1.151]
* PEP2 (APUU_30654S): vacuolar protease A [K01381; EC 3.4.23.25]
* APUU_30330A: uncharacterized protein [K03237]
* PKA1 (APUU_51174A): camp-dependent protein kinase catalytic subunit [K04345; EC 2.7.11.11]
* PKA2 (APUU_71013A): serine\/threonine protein kinase, AGC [K04345; EC 2.7.11.11]
* APUU_51367A: uncharacterized protein [K04382; EC 3.1.3.16]
* MPK1 (APUU_41042A): mitogen-activated protein kinase [K04464; EC 2.7.11.24]
* APUU_30940S: uncharacterized protein [K05754]
* ARC19 (APUU_10434A): Arp complex subunit [K05755]
* ARC18 (APUU_41495A): subunit of the Arp2/3 complex [K05756]
* APUU_41165A: uncharacterized protein [K05757]
* APUU_11807A: uncharacterized protein [K05758]
* SEC18 (APUU_30422A): transport between ER and Golgi ATPase protein [K06027; EC 3.6.4.6]
* PHO85_1 (APUU_21213S): negative regulator of the PHO system [K06655; EC 2.7.11.22]
* PHO85_3 (APUU_60581A): negative regulator of the PHO system [K06655; EC 2.7.11.22]
* ATG22_1 (APUU_80355S): autophagy protein 22 [K06902]
* ATG22_2 (APUU_80613A): autophagy protein 22 [K06902]
* TOR1 (APUU_11027S): phosphatidylinositol kinase-related protein kinase Tor1 [K07203; EC 2.7.11.1]
* APUU_70910A: uncharacterized protein [K07204]
* APUU_12193A: uncharacterized protein [K07756; EC 2.7.4.21]
* RAS2 (APUU_10840S): Ras GTPase ras2 [K07827]
* RAS1 (APUU_11961A): Ras GTPase [K07827]
* APUU_12069S: uncharacterized protein [K07897; EC 3.6.5.2]
* LST8 (APUU_50376S): TOR complex subunit lst8 [K08266]
* ATG1 (APUU_21488A): serine/threonine-protein kinase [K08269; EC 2.7.11.1]
* ATG17 (APUU_51330S): autophagy protein 17 [K08329]
* ATG11 (APUU_30674A): oligomeric, coiled-coil, peripheral membrane protein [K08330]
* ATG13 (APUU_20989A): autophagy protein 13 [K08331]
* VPS15 (APUU_11509S): serine/threonine-protein kinase [K08333; EC 2.7.11.1]
* ATG6 (APUU_21698S): autophagy protein 6 [K08334]
* ATG12 (APUU_21355S): ubiquitin-like protein [K08336]
* ATG7 (APUU_80622S): autophagy protein 7 [K08337]
* ATG5 (APUU_41288A): autophagy protein 5 [K08339]
* ATG8 (APUU_41229A): ubiquitin-like protein atg8 [K08341]
* ATG4 (APUU_31513A): cysteine protease atg4 [K08342; EC 3.4.22.-]
* ATG3 (APUU_80159S): E2-like enzyme [K08343]
* APUU_21084A: uncharacterized protein [K08493]
* APUU_70756S: uncharacterized protein [K08502]
* YKT6 (APUU_61199A): palmitoyltransferase [K08516]
* APUU_10753A: uncharacterized protein [K12479]
* SNF1 (APUU_80190S): protein kinase [K12761; EC 2.7.11.1]
* RIM15 (APUU_80381S): rim15, signal transduction response regulator [K12767; EC 2.7.11.36]
* AVT3 (APUU_70675A): neutral amino acid transporter [K14209]
* APUU_80083S: uncharacterized protein [K14209]
* SEC17 (APUU_51216S): vesicular-fusion protein S17 [K15296]
* APUU_20560A: uncharacterized protein [K16196; EC 2.7.11.1]
* ARP2_1 (APUU_11354A): Arp2/3 complex subunit, actin nucleation center [K17260]
* APUU_12035A: uncharacterized protein [K17606]
* ATG15 (APUU_10938A): putative lipase Atg15 [K17900; EC 3.1.1.3]
* ATG2 (APUU_40826A): autophagy-related protein 2 [K17906]
* ATG9 (APUU_40733S): autophagy protein atg9 [K17907]
* ATG18 (APUU_12027S): autophagy protein [K17908]
* APUU_40260S: uncharacterized protein [K18083; EC 3.1.3.64, 3.1.3.95]
* ARP3 (APUU_12012A): Arp2/3 complex subunit, actin nucleation center [K18584]
* APUU_60485A: uncharacterized protein [K19800; EC 2.7.11.1]
* APUU_11236A: uncharacterized protein [K20177]
* APUU_11884A: uncharacterized protein [K20178]
* APUU_20870S: uncharacterized protein [K20179]
* APUU_12231S: uncharacterized protein [K20180]
* APUU_20595A: uncharacterized protein [K20181]
* APUU_20816A: uncharacterized protein [K20182]
* VAM6 (APUU_70230S): vacuolar morphogenesis protein 6 [K20183]
* VPS41 (APUU_30990A): vacuolar protein sorting-associated protein 41 [K20184]
* MON1 (APUU_20969S): vacuolar fusion protein Mon1 [K20195]
* APUU_50951S: uncharacterized protein [K21141]
* APUU_41109A: uncharacterized protein [K21157; EC 2.7.11.1]

This pathway is Autophagy - yeast - Aspergillus puulaauensis.
KEGG pathway apuu04138
Class: Cellular Processes > Transport and catabolism

Autophagy is a non-selective and bulk intracellular degradation system of eukaryotic cells and is highly conserved from yeast to human. In this process, the double-membrane vesicle, known as autophagosome, is formed and sequesters organelles or portions of cytosol. The autophagosome is subsequently fused with the vacuole for breakdown by resident hydrolases, and the resulting metabolites are delivered for reuse. In yeast, nutrient withdrawal is the primary stimulus that induces autophagy. Autophagy plays a central role in normal development and cell homeostasis of yeast.
